Wybutosine-tRNA(Phe) biosynthesis in Umbelopsis vinacea

Class: tRNA modification. Proteins placed by automatic annotation (unreviewed entries).

Other members. Genes: INT44_004339 (A0A8H7QAS4)
